Breast cancer pathway
Organism: Sus scrofa. WikiPathways WP4262.
This pathway was inferred from Homo sapiens pathway WP4262.gpml (WP4262_r142474) with a 95.0% conversion rate.
Classified as: breast cancer pathway; cancer pathway; Notch signaling pathway; phosphatidylinositol 3-kinase-Akt signaling pathway; cancer; disease pathway

Breast cancer is the leading cause of cancer death among women worldwide. The vast majority of breast cancers are carcinomas that originate from cells lining the milk-forming ducts of the mammary gland. 

The molecular subtypes of breast cancer, which are based on the presence or absence of hormone receptors (estrogen and progesterone subtypes) and human epidermal growth factor receptor-2 (HER2), include: 

 * Luminal A subtype: Hormone receptor positive (progesterone and estrogen) and HER2 (ERBB2) negative

 * Luminal B subtype: Hormone receptor positive (progesterone and estrogen) and HER2 (ERBB2) positive 

 * HER2 positive: Hormone receptor negative (progesterone and estrogen) and HER2 (ERBB2) positive

 * Basal-like or triple-negative (TNBCs): Hormone receptor negative (progesterone and estrogen) and HER2 (ERBB2) negative 

Hormone receptor positive breast cancers are largely driven by the estrogen/ER pathway. In HER2 positive breast tumors, HER2 activates the PI3K/AKT and the RAS/RAF/MAPK pathways, and stimulate cell growth, survival and differentiation. In patients suffering from TNBC, the deregulation of various signaling pathways (Notch and Wnt/beta-catenin), EGFR protein have been confirmed. In the case of breast cancer only 8% of all cancers are hereditary, a phenomenon linked to genetic changes in BRCA1 or BRCA2. Somatic mutations in only three genes (TP53, PIK3CA and GATA3) occurred at >10% incidence across all breast cancers. Phosphorylation sites were added based on information from PhosphoSitePlus (R), www.phosphosite.org.

Interactions (the order is not curated; it follows the arrows of the diagram):
1. (WNT3A, WNT7A, WNT11, WNT1, WNT5B, WNT2, WNT2B, WNT6, WNT5A, WNT16, WNT4, WNT3, WNT10B, WNT7B, WNT10A) modifies (LRP5, LRP6, FZD3, FZD8, FZD10, FZD7, SFRP4, FZD1, FZD6, FZD5, FZD9, FZD2)
2. (LRP5, LRP6, FZD3, FZD8, FZD10, FZD7, SFRP4, FZD1, FZD6, FZD5, FZD9, FZD2) leads to (DVL3, DVL2, DVL1)
3. (DVL3, DVL2, DVL1) inhibits GSK3B
4. (FGF1, FGF20, FGF23, FGF16, FGF7, FGF5, FGF6, FGF17, FGF21, FGF18, FGF19, FGF2, FGF3, FGF4, FGF8, FGF9, FGF10, FGF22) binds FGFR1 {+}
5. FGFR1 {+} leads to (SHC1, SHC2, SHC3, SHC4)
6. FGFR1 {+} leads to (PIK3CA, PIK3CD, PIK3R1, PIK3R2, PIK3R3)
7. (SHC1, SHC2, SHC3, SHC4) leads to GRB2
8. GRB2 leads to (SOS1, SOS2)
9. (SOS1, SOS2) leads to (HRAS, KRAS, NRAS)
10. (HRAS, KRAS, NRAS) modifies (ARAF, BRAF {P at Ser614}, RAF1)
11. (ARAF, BRAF {P at Ser614}, RAF1) modifies (MAP2K1 {P at Ser218, P at Ser222}, MAP2K2 {P at Ser222, P at Ser226})
12. (MAP2K1 {P at Ser218, P at Ser222}, MAP2K2 {P at Ser222, P at Ser226}) modifies (MAPK1 {P at Tyr187, P at Thr185}, MAPK3 {P at Thr202, P at Tyr204})
13. (MAPK1 {P at Tyr187, P at Thr185}, MAPK3 {P at Thr202, P at Tyr204}) leads to Proliferation Survival Translation [nucleus] (dashed line)
14. (PIK3CA, PIK3CD, PIK3R1, PIK3R2, PIK3R3) leads to PIP3
15. PIP3 leads to (AKT1, AKT2, AKT3)
16. (AKT1, AKT2, AKT3) modifies MTOR (dashed line)
17. MTOR modifies (RPS6KB1, RPS6KB2)
18. (RPS6KB1, RPS6KB2) leads to Proliferation Survival Translation [nucleus] (dashed line)
19. (DLL1, DLL3, DLL4) modifies (NOTCH1, NOTCH2, NOTCH3, NOTCH4)
20. (NOTCH1, NOTCH2, NOTCH3, NOTCH4) leads to NICD (NOTCH intracellular cytoplasmic domain) [nucleus] (dashed line)
21. NICD (NOTCH intracellular cytoplasmic domain) [nucleus] -> (HES1, HEY1, ERBB2, FLT4, HEY2, HEYL, HES5) (transcription/translation)
22. (HES1, HEY1, ERBB2, FLT4, HEY2, HEYL, HES5) leads to (CCND1, MYC, ERBB2, CDKN1A, NFKB2) (dashed line)
23. EGF binds EGFR
24. EGFR leads to (SHC1, SHC2, SHC3, SHC4)
25. EGFR leads to (PIK3CA, PIK3CD, PIK3R1, PIK3R2, PIK3R3)
26. IGF1 binds IGF1R
27. IGF1R leads to (SHC1, SHC2, SHC3, SHC4)
28. IGF1R leads to (PIK3CA, PIK3CD, PIK3R1, PIK3R2, PIK3R3)
29. JAG2 modifies (NOTCH1, NOTCH2, NOTCH3, NOTCH4)
30. Progesterone binds PGR (dashed line)
31. PGR leads to PGR:Progesterone complex
32. PGR:Progesterone complex leads to PGR:Progesterone:NCOA3:NCOA1 complex
33. PGR:Progesterone:NCOA3:NCOA1 complex -> (WNT1, WNT4, TNFSF11) (transcription/translation)
34. (WNT1, WNT4, TNFSF11) leads to Proliferation [nucleus] (dashed line)
35. Estrogen binds (ESR1, ESR2) (dashed line)
36. (ESR1, ESR2) leads to ESR1:ESR2:Estrogen complex
37. ESR1:ESR2:Estrogen complex leads to ESR1:ESR2:Estrogen complex
38. ESR1:ESR2:Estrogen complex leads to NCOA3:NCOA1:ESR1:ESR2:Estradiol-17beta:FOS:JUN:SP1 complex
39. ESR1:ESR2:Estrogen complex leads to NCOA3:NCOA1:ESR1:ESR2:Estrogen complex
40. NCOA3:NCOA1:ESR1:ESR2:Estradiol-17beta:FOS:JUN:SP1 complex -> (MYC, CCND1) (transcription/translation)
41. NCOA3:NCOA1:ESR1:ESR2:Estrogen complex -> (MYC, CCND1) (transcription/translation)
42. ERBB2 {+} leads to (SHC1, SHC2, SHC3, SHC4)
43. ERBB2 {+} leads to (PIK3CA, PIK3CD, PIK3R1, PIK3R2, PIK3R3)
44. KIT leads to (SHC1, SHC2, SHC3, SHC4)
45. KIT leads to (PIK3CA, PIK3CD, PIK3R1, PIK3R2, PIK3R3)
46. PTEN inhibits PIP3
47. CTNNB1 modifies CTNNB1 {P at Ser33, P at Ser37, P at Thr41} (catalysed by GSK3B)
48. CTNNB1 leads to (TCF7, TCF7L2, TCF7L1, LEF1)
49. CTNNB1 {P at Ser33, P at Ser37, P at Thr41} leads to [26S proteasome degradation]
50. (TCF7, TCF7L2, TCF7L1, LEF1) -> (MYC, CCND1) (transcription/translation)
51. (MYC, CCND1) leads to [Cell cycle (G1/S) progression] [nucleus] (dashed line)
52. (CDK4, CDK6, CCND1) modifies RB1 {P} [nucleus]
53. RB1 {P} [nucleus] binds (E2F1, E2F2, E2F3)
54. (E2F1, E2F2, E2F3) leads to [Cell cycle (G1/S) progression] [nucleus] (dashed line)
55. (CETN3, SKP1) inhibits EGFR (dashed line; PMID 27251275)
56. FLT4 [nucleus] leads to [Angiogenesis] [nucleus] (dashed line)
57. CCND1 [nucleus] leads to [Cell cycle (G1/S) progression] [nucleus] (dashed line)
58. DNA damage [nucleus] leads to TP53 [nucleus]
59. TP53 [nucleus] -> (CDKN1A, BAX, DDB2, POLK, BAK1, GADD45G, GADD45A, GADD45B) (transcription/translation)
60. (CDKN1A, BAX, DDB2, POLK, BAK1, GADD45G, GADD45A, GADD45B) leads to Uncontrolled proliferation Increased survival Genomic instability [nucleus] (dashed line)
61. PARP1 [nucleus] leads to (ATR, BRCA1, MRE11, ATM, RAD50, NBN)
62. (ATR, BRCA1, MRE11, ATM, RAD50, NBN) leads to BRCA2 [nucleus]
63. BRCA2 [nucleus] leads to RAD51 [nucleus]
64. RAD51 [nucleus] leads to Error-prone repair of double-strand breaks [nucleus] (dashed line)
65. Error-prone repair of double-strand breaks [nucleus] leads to Chromosomal instability [nucleus] (dashed line)
66. DS break [nucleus] leads to (ATR, BRCA1, MRE11, ATM, RAD50, NBN)

Also drawn, without a connecting line: (CSNK1A1, CSNK1A1L); FRAT1; FRAT2; AXIN2; APC2

Genes and proteins (151): ATR, HES1, FGF1, CETN3, TCF7, CDK4, FGF20, PARP1, FGF23, FGF16, PTEN, FGF7, BRCA1, MRE11, SKP1, RAD51, FGF5, ATM, FGF6, ERBB2, FGF17, GRB2, HEY1, FGF21, RPS6KB1, FGF18, FGF19, TP53, FGFR1, IGF1R, IGF1, SHC1, SHC2, SHC3, SHC4, SOS1, SOS2, HRAS, KRAS, NRAS, ARAF, BRAF, RAF1, PIK3CA, PIK3CD, PIK3R1, PIK3R2, PIK3R3, AKT1, AKT2, AKT3, MTOR, RPS6KB2, EGF, EGFR, KIT, JAG2, NOTCH1, NOTCH2, NOTCH3, NOTCH4, DLL1, DLL3, DLL4, LRP5, LRP6, FRAT1, FRAT2, TCF7L2, TCF7L1, LEF1, MYC, CCND1, FLT4, HEY2, HEYL, HES5, CDKN1A, NFKB2, BRCA2, BAX, DDB2, POLK, BAK1, GADD45G, GADD45A, GADD45B, CDK6, RB1, E2F1, E2F2, E2F3, ESR1, ESR2, PGR, NCOA3, NCOA1, WNT1, WNT4, TNFSF11, FOS, JUN, SP1, FGF2, FGF3, FGF4, FGF8, FGF9, FGF10, FGF22, APC2, DVL3, GSK3B, APC, CSNK1A1, DVL2, CSNK2A1, AXIN1, DVL1, CSNK2A2, CTNNB1, AXIN2, FZD3, FZD8, FZD10, FZD7, SFRP4, FZD1, FZD6, FZD5, FZD9, FZD2, WNT3A, WNT7A, WNT11, WNT5B, WNT2, WNT2B, WNT6, WNT5A, WNT16, WNT3, WNT10B, WNT7B, WNT10A, MAP2K1, MAPK1, MAPK3, MAP2K2, RAD50, NBN

Metabolites: Estrogen (CHEBI:4903), PIP3 (CHEBI:16618), Progesterone (HMDB0001830), Estradiol-17beta (CHEBI:16469)

Linked pathways: Estrogen signaling pathway; Wnt signaling pathway; Angiogenesis; Notch signaling pathway; Cell cycle; Cell cycle (G1/S) progression; p53 signaling pathway; 26S proteasome degradation
Diagram labels: Scaffold; NOTCH1 intracellular cytoplasmic domain translocation; Transcriptional regulation; Nucleus; Hereditary breast cancer
Notes on components:
- KRAS: WHIM9 xenograft has activating mutation in KRAS
- GSK3B: MOUSE:KG38 MOUSE
Literature for components:
- ERBB2 {+}: PMID 23220880, 3798106
- FGFR1 {+}: PMID 20570901, 17397528
- KRAS: PMID 28348404
- PIK3CA: PMID 20453058, 18676830, 15805248, 26028978
References:
- Bose R et al. (2013) Activating HER2 mutations in HER2 gene amplification negative breast cancer. Cancer Discov. PMID 23220880
- Hynes NE et al. (2010) Potential for targeting the fibroblast growth factor receptors in breast cancer. Cancer Res. PMID 20570901
- Hornbeck PV et al. (2015) PhosphoSitePlus, 2014: mutations, PTMs and recalibrations. Nucleic Acids Res. PMID 25514926
- Huang KL et al. (2017) Proteogenomic integration reveals therapeutic targets in breast cancer xenografts. Nat Commun. PMID 28348404
- O'Brien C et al. (2010) Predictive biomarkers of sensitivity to the phosphatidylinositol 3' kinase inhibitor GDC-0941 in breast cancer preclinical models. Clin Cancer Res. PMID 20453058
- Saal LH et al. (2005) PIK3CA mutations correlate with hormone receptors, node metastasis, and ERBB2, and are mutually exclusive with PTEN loss in human breast carcinoma. Cancer Res. PMID 15805248
- Elbauomy Elsheikh S et al. (2007) FGFR1 amplification in breast carcinomas: a chromogenic in situ hybridisation analysis. Breast Cancer Res. PMID 17397528
- Slamon DJ et al. (1987) Human breast cancer: correlation of relapse and survival with amplification of the HER-2/neu oncogene. Science. PMID 3798106
- Mukohara T (2015) PI3K mutations in breast cancer: prognostic and therapeutic implications. Breast Cancer (Dove Med Press). PMID 26028978
- Mertins P et al. (2016) Proteogenomics connects somatic mutations to signalling in breast cancer. Nature. PMID 27251275
- Stemke-Hale K et al. (2008) An integrative genomic and proteomic analysis of PIK3CA, PTEN, and AKT mutations in breast cancer. Cancer Res. PMID 18676830